Folate Metabolism in Rubripirellula obstinata CECT 8602
Subsystem of EMBL GEMs Rubripirellula obstinata CECT 8602, a genome-scale metabolic model of Rubripirellula obstinata CECT 8602. It holds 15 reactions and 11 genes.
The model file names no subsystems; reactions are grouped by the subsystem or pathway that their identifiers have in BiGG, VMH, KEGG or MetaCyc, so a group may be only a fragment of its pathway.

1. Glycolaldehyde dehydrogenase (GCALDD), EC 1.2.1.21
   Glycolaldehyde + H2O + NAD+ => Glycolate + 2 H+ + NADH  (cytosol)
   Genes: WP_068258229.1 or WP_068263209.1

2. 2-amino-4-hydroxy-6-hydroxymethyldihydropteridine diphosphokinase (HPPK)
   ATP + 2 Amino 4 hydroxy 6 hydroxymethyl 7 8 dihydropteridine => AMP + H+ + 2 Amino 4 hydroxy 6 hydroxymethyl 7 8 dihydropteridine diphosphate  (cytosol)
   Genes: WP_068261893.1

3. Dihydropteroate synthase (FOLD3), EC 2.5.1.15
   4-Aminobenzoate + 2 Amino 4 hydroxy 6 hydroxymethyl 7 8 dihydropteridine diphosphate => Dihydropteroate + Diphosphate  (cytosol)

4. Dihydrofolate reductase (DHFOR2)
   7,8-Dihydrofolate + NADP+ <=> NADPH + Folate  (cytosol)
   Genes: WP_068258292.1

5. Folate reductase (FOLR2), EC 1.5.1.3
   NADPH + Folate => 7,8-Dihydrofolate + NADP+  (cytosol)
   Genes: WP_068258292.1

6. 5 formethyltetrahydrofolate cyclo ligase (FTHFCL), EC 6.3.3.2
   5-Formyltetrahydrofolate + ATP => ADP + 5,10-Methenyltetrahydrofolate + Phosphate  (cytosol)
   Genes: WP_068267010.1

7. Methenyltetrahydrofolate cyclohydrolase (MTHFC), EC 3.5.4.9
   H2O + 5,10-Methenyltetrahydrofolate <=> 10-Formyltetrahydrofolate + H+  (cytosol)
   Genes: WP_068263132.1

8. Formyltetrahydrofolate deformylase (FTHFD), EC 3.5.1.10
   10-Formyltetrahydrofolate + H2O => Formate + H+ + 5,6,7,8-Tetrahydrofolate  (cytosol)
   Genes: WP_068267028.1

9. Glycine Cleavage System (GLYCL), EC 2.1.2.10
   Glycine + NAD+ + 5,6,7,8-Tetrahydrofolate => CO2 + 5,10-Methylenetetrahydrofolate + NADH + Ammonium  (cytosol)
   Genes: WP_068264002.1

10. Methylenetetrahydrofolate dehydrogenase (NADP) (MTHFD), EC 1.5.1.5
   5,10-Methylenetetrahydrofolate + NADP+ <=> 5,10-Methenyltetrahydrofolate + NADPH  (cytosol)
   Genes: WP_068263132.1

11. Tetrahydrofolate aminomethyltransferase (THFAT), EC 2.1.2.10
   H2O + 5,10-Methenyltetrahydrofolate => 5-Formyltetrahydrofolate + H+  (cytosol)
   Genes: WP_068266533.1

12. Methylenetetrahydrofolate dehydrogenase  NAD (MTHFD2i), EC 1.5.1.15
   5,10-Methylenetetrahydrofolate + NAD+ => 5,10-Methenyltetrahydrofolate + NADH  (cytosol)
   Genes: WP_068263120.1

13. 5,10-methylenetetrahydrofolate reductase (NADH) (MTHFR2), EC 1.5.1.20
   2 H+ + 5,10-Methylenetetrahydrofolate + NADH => 5-Methyltetrahydrofolate + NAD+  (cytosol)
   Genes: WP_068258333.1

14. 5,10-methylenetetrahydrofolate reductase (NADH) (MTHFR2_1), EC 1.5.1.20
   H+ + 5,10-Methylenetetrahydrofolate + NADH => 5-Methyltetrahydrofolate + NAD+  (cytosol)
   Genes: WP_068258333.1

15. 5 10 methylenetetrahydrofolatereductase  NADPH (MTHFR3), EC 1.5.1.20
   2 H+ + 5,10-Methylenetetrahydrofolate + NADPH => 5-Methyltetrahydrofolate + NADP+  (cytosol)
   Genes: WP_068258333.1